# Lysine degradation - Qipengyuania gelatinilytica
KEGG pathway qge00310
Organism: Qipengyuania gelatinilytica (Prokaryotes > Bacteria > Alphaproteobacteria > Qipengyuania)
Derived from the reference map by orthology, which does not show that the pathway is active here.
Class: Metabolism > Amino acid metabolism

[Reactions]
  5-Oxopentanoate <=> Glutarate. 5-Oxopentanoate + NAD+ + H2O <=> Glutarate + NADH + H+ (R02401, EC 1.2.1.20). Catalysed by succinate-semialdehyde dehydrogenase / glutarate-semialdehyde dehydrogenase: K3136_11940, K3136_09695.
  Glutaryl-CoA => Crotonoyl-CoA. Glutaryl-CoA + Electron-transferring flavoprotein <=> Crotonoyl-CoA + Reduced electron-transferring flavoprotein + CO2 (R02488, EC 1.3.8.6). Catalysed by glutaryl-CoA dehydrogenase: K3136_12410.
  Crotonoyl-CoA => (S)-3-Hydroxybutanoyl-CoA. (S)-3-Hydroxybutanoyl-CoA <=> Crotonoyl-CoA + H2O (R03026, EC 4.2.1.17). Catalysed by enoyl-CoA hydratase: K3136_10910.
  Acetoacetyl-CoA => Acetyl-CoA. 2 Acetyl-CoA <=> CoA + Acetoacetyl-CoA (R00238, EC 2.3.1.9). Catalysed by acetyl-CoA C-acetyltransferase: K3136_11925, K3136_12360, K3136_01020, K3136_03030, K3136_06945, K3136_07580.
  [Dihydrolipoyllysine-residue succinyltransferase] S-glutaryldihydrolipoyllysine => Glutaryl-CoA. Glutaryl-CoA + Enzyme N6-(dihydrolipoyl)lysine <=> CoA + [Dihydrolipoyllysine-residue succinyltransferase] S-glutaryldihydrolipoyllysine (R02571, EC 2.3.1.61). Catalysed by 2-oxoglutarate dehydrogenase E2 component (dihydrolipoamide succinyltransferase): odhB (K3136_02480).
  Enzyme N6-(dihydrolipoyl)lysine => Enzyme N6-(lipoyl)lysine. Enzyme N6-(dihydrolipoyl)lysine + NAD+ <=> Enzyme N6-(lipoyl)lysine + NADH + H+ (R07618, EC 1.8.1.4). Catalysed by dihydrolipoyl dehydrogenase: lpdA (K3136_01515), lpdA (K3136_02485).
  4-Trimethylammoniobutanal => 4-Trimethylammoniobutanoate. 4-Trimethylammoniobutanal + NAD+ + H2O <=> 4-Trimethylammoniobutanoate + NADH + H+ (R03283, EC 1.2.1.3). Catalysed by aldehyde dehydrogenase (NAD+): K3136_06625.
